Organism: Solanum tuberosum
Source: PotatoCyc table of 20230103 (computationally predicted pathway/genome database)

Steps:
1. polyvinyl alcohol(n) + 2n oxidized c-type cytochrome => oxidized polyvinyl alcohol(n) + 2n reduced c-type cytochrome + 2n H+ (EC 1.1.2.6)
   enzyme: polyvinyl alcohol dehydrogenase, encoded by Soltu.DM.01G009220, Soltu.DM.01G009230, Soltu.DM.01G009260, Soltu.DM.05G026350, Soltu.DM.05G026360
2. oxidized polyvinyl alcohol(n) + H2O => oxidized polyvinyl alcohol(n) + acetate
   no enzyme is linked to this step in the database

Genes (5): Soltu.DM.01G009220, Soltu.DM.01G009230, Soltu.DM.01G009260, Soltu.DM.05G026350, Soltu.DM.05G026360

The pathway described above is: polyvinyl alcohol degradation

Identifier: PWY-6464
Pathway class: Alcohol Degradation
Evidence in the reference record: computational

Summary (from the reference record of this pathway):
Summary from MetaCyc:

Polyvinyl alcohol (PVA) is a water-soluble synthetic polymer that is used in paper and textile mills and in copolymers as a biodegradable segment. PVA is the only xenobiotic carbon-chain polymer that is known to be biodegradable at high molecular weights [PMID 16804170]. The pathway for its degradation has been studied in several organisms, including Brevundimonas vesicularis [PMID 820265], Alcaligenes faecalis, Pseudomonas sp. strain VM15C [PMID 16347841, 10746768] and Sphingopyxis sp. 113P3 [PMID 15817792].

The major route of polyvinyl alcohol(n) degradation involves its importation into the periplasm, where it is oxidized by polyvinyl alcohol dehydrogenase (cytochrome) to oxidized polyvinyl alcohol(n), which is then hydrolyzed by oxidized polyvinylalcohol hydrolase, releasing acetate monomers. A PVA oxidase enzyme has also been reported n earlier works [PMID 16346065, 16346711]. However, it is not clear whether this enzyme actually exists.

PVA dehydrogenase enzymes have been purified from several organisms including Sphingopyxis sp. 113P3, and all appear to be quinohaemoprotein that contain pyrroloquinoline quinone. The enzymes show a somewhat broad substrate specificity with 1, 3-diols, although PVA is the most favorable substrate.

The genes encoding these enzymes have been cloned from several organisms [PMID 16804170, 8782398, 10746768, 15817792]. In addition, the gene encoding the native cytochrome c from Sphingopyxis sp. 113P3 has been cloned and expressed in Escherichia coli. The recombinant cytochrome c was fully reduced by PVA when coupled with a catalytic amount of the recombinant PVA dehydrogenase, suggesting that the cytochrome c is the physiological primary electron acceptor for the enzyme and that PVA dehydrogenation is linked with the respiratory chain in Sphingopyxis sp. 113P3 [PMID 18343342].

In Sphingopyxis sp. 113P3 the genes encoding oxidized polyvinylalcohol hydrolase (G-11879), polyvinyl alcohol dehydrogenase (cytochrome) (G-11878) and cytochrome c (cytC) are located in a single operon on a megaplasmid. The operon is constitutively expressed, although expression is enhanced by PVA [PMID 18214469].
